Phytohormone action > salicylic acid
Malus domestica, MapMan bin assignment (PLAZA 5.0)

Identifier: 11.8
Parent bin: Phytohormone action
Child terms with annotated genes: Phytohormone action > salicylic acid > biosynthesis (3); Phytohormone action > salicylic acid > perception and signal transduction (7); Phytohormone action > salicylic acid > conjugation and degradation (9); Phytohormone action > salicylic acid > transport (2)

Phytohormone action > salicylic acid > biosynthesis (3):
- MD14G1195400
- MD14G1195500
- MD06G1188700

Phytohormone action > salicylic acid > perception and signal transduction (7):
MD02G1082100, MD05G1256300, MD05G1256400, MD09G1146600, MD10G1236700, MD10G1236800, MD17G1133300

Phytohormone action > salicylic acid > conjugation and degradation (9):
MD01G1090000, MD02G1003300, MD06G1124100, MD14G1140400, MD14G1140700, MD14G1141000, MD14G1141200, MD15G1146500, MD15G1146700

Phytohormone action > salicylic acid > transport (2):
MD05G1056900, MD10G1065100
